phytocassanes biosynthesis, shared reactions

Organism: Medicago truncatula
Source: MtruncatulaCyc table of 20230103 (computationally predicted pathway/genome database)

Reaction steps:
1. ent-cassa-12,15-diene + a reduced [NADPH-hemoprotein reductase] + dioxygen => ent-cassa-12,15-dien-2β-ol + an oxidized [NADPH-hemoprotein reductase] + H2O (RXN-15462)
   enzyme: enzyme, encoded by MtrunA17_Chr3g0117301
2. ent-cassa-12,15-dien-2β-ol + a reduced [NADPH-hemoprotein reductase] + dioxygen => ent-cassa-12,15-dien-2β,3β-diol + an oxidized [NADPH-hemoprotein reductase] + H2O (RXN-18945)
   no enzyme is linked to this step in the database
3. ent-cassa-12,15-dien-2β,3β-diol + a reduced [NADPH-hemoprotein reductase] + dioxygen => ent-3β-hydroxycassa-12,15-dien-2-one + an oxidized [NADPH-hemoprotein reductase] + 2 H2O (RXN-18946)
   no enzyme is linked to this step in the database
4. ent-cassa-12,15-dien-2β-ol + a reduced [NADPH-hemoprotein reductase] + dioxygen => ent-cassa-12,15-dien-2-one + an oxidized [NADPH-hemoprotein reductase] + 2 H2O (RXN-18941)
   enzyme: enzyme, encoded by MtrunA17_Chr3g0117301
   follows step 1
5. ent-cassa-12,15-dien-2-one + a reduced [NADPH-hemoprotein reductase] + dioxygen => ent-3β-hydroxycassa-12,15-dien-2-one + an oxidized [NADPH-hemoprotein reductase] + H2O (RXN-18942)
   enzyme: enzyme, encoded by MtrunA17_Chr3g0117301
6. ent-3β-hydroxycassa-12,15-dien-2-one + dioxygen + a reduced [NADPH-hemoprotein reductase] => ent-cassa-12,15-diene-2β,3β-diol-11-one + H2O + an oxidized [NADPH-hemoprotein reductase] (EC 1.14.14.-; RXN-15463)
   no enzyme is linked to this step in the database
   follows step 3
7. ent-cassa-12,15-diene + a reduced [NADPH-hemoprotein reductase] + dioxygen => ent-cassa-12,15-dien-3β-ol + an oxidized [NADPH-hemoprotein reductase] + H2O (EC 1.14.14.-; RXN-15444)
   no enzyme is linked to this step in the database
8. ent-cassa-12,15-dien-3β-ol + 2 dioxygen + 2 reduced [NADPH-hemoprotein reductase] => ent-3β-hydroxy-cassa-12,15-diene-11-one + 3 H2O + 2 oxidized [NADPH-hemoprotein reductase] (EC 1.14.14.-; RXN-15445)
   no enzyme is linked to this step in the database
9. ent-cassa-12,15-diene + dioxygen + a reduced [NADPH-hemoprotein reductase] => ent-11β-hydroxy-ent-cassa-12,15-diene + H2O + an oxidized [NADPH-hemoprotein reductase] (EC 1.14.14.112; RXN-12884)
   no enzyme is linked to this step in the database
10. ent-11β-hydroxy-ent-cassa-12,15-diene => ent-3β-hydroxy-cassa-12,15-diene-11-one (RXN-15432)
   no enzyme is linked to this step in the database
11. ent-3β-hydroxy-cassa-12,15-diene-11-one + a reduced [NADPH-hemoprotein reductase] + dioxygen => ent-cassa-12,15-diene-2β,3β-diol-11-one + an oxidized [NADPH-hemoprotein reductase] + H2O (EC 1.14.14.-; RXN-15433)
   enzyme: 3β-hydroxy-12,15-cassadiene-11-one 2-hydroxylase, encoded by MtrunA17_Chr3g0117301
   follows step 8

Genes (1): MtrunA17_Chr3g0117301

Identifier: PWY-7484
Pathway class: Diterpenoid Biosynthesis; Terpenoid Phytoalexin Biosynthesis
Linked pathways: ent-3β-hydroxy-cassa-12,15-diene-11-one -> phytocassanes C,E; ent-cassa-12,15-diene-2β,3β-diol-11-one -> phytocassanes A,B,D; ent-cassa-12,15-diene -> diterpene phytoalexins precursors biosynthesis
Expected taxonomic range: Magnoliopsida
Expected taxonomic range: Magnoliopsida
References: PMID 16956633, 20921179, 18216259, 19662496, 17634747, 15341631, 15542489, 17141283, 17480080, 19825834, 22215681, 23795884, 21985968

Summary (from the reference record of this pathway):
Phytocassanes constitute one of the diterpenoid phytoalexin subclasses found in rice (Oryza sativa) which are induced upon infection with pathogen fungi and inhibit its spore germination. There are five phytocassanes known to date, phytocassane A, phytocassane B, phytocassane C, phytocassane D and phytocassane E which only differ in the number and position of hydroxyl and keto-groups in the A-ring. The hydroxylation of C1 present in phytocassane B, phytocassane C and phytocassane E has been shown to be a key functional moiety associated with antifungal activity. Rice, which belongs to the most important food plants in the world and provides the staple food for half of the world's population has been intensively studied to elucidate and improve the existing defense system against phytopathogen attacks diminishing the crop yield of this vital human food resource [PMID 16956633]. Like all the other subclasses of phytoalexins found in rice (see momilactone A biosynthesis, oryzalexin D and E biosynthesis, oryzalexin A, B, and C biosynthesis and oryzalide A biosynthesis) phytocassanes originate from geranylgeranyl diphosphate formed via the MEP-pathway (see superpathway of geranylgeranyl diphosphate biosynthesis II (via MEP)) [PMID 17634747]. A pair of cyclyzation and rearrangements catalyzed by copalyl/labdadienyl diphosphate synthases (CPS) [PMID 15341631, 15542489] and kaurene synthase like (KSL) proteins (see diterpene phytoalexins precursors biosynthesis) [PMID 17141283] convert geranylgeranyl diphosphate to ent-cassa-12,15-diene, the precursor for the biosynthesis of all phytocassanes. Oryza sativa has become the focal plant in the emerging theme of genetic clusters [PMID 20921179] which have been reported to be common amongst microbes [PMID 18216259] but are rather rare in plants [PMID 19662496]. The formation of the rice diterpenoid phytocassanes (this pathway) originates from the biosynthetic gene cluster on chromosome 4, with another cluster for phytoalexin and allelochemical biosynthesis existing on chromosome 2 [PMID 19662496]. The phytocassanes biosynthesis, shared reactions has only been partially elucidated and the pathway may proceed via different routes which remain to be verified. Most of the enzymes characterized in rice and involved in the biosynthesis of the various diterpenoid phytoalexins have been codon optimized, N-terminally modified for bacterial expression using and introduced to an modular metabolic engineered system in E. coli [PMID 17480080]. The cytochrome P450 dependent diterpene olefin hydroxylase encoded by KOL4 (also referred to as CYP701A8) was shown to hydroxylate the C3α-position of ent-cassa-12,15-diene to form 3α-hydroxy-ent-cassadiene [PMID 22247270, 23795884]. However, the route towards the important intermediate 3β-hydroxy-12,15-cassadiene-11-one, probably the branch point towards phytocassane C and phytocassane E, may also proceed via ent-11β-hydroxycassa-12,15-diene which is formed through the C11β-hydroxylation of ent-cassa-12,15-diene catalyzed by ent-cassadiene 11α-hydroxylase [PMID 19825834] and the multifunctional cytochrome P450 dependent monooxygenase CYP76M8 which also carries out that reaction [PMID 22215681, 23795884]. Yet another route appears possible through the enzymatic action of ent-cassadiene-C2-hydroxylase which yields 2α-hydroxy-ent-cassadiene from ent-cassa-12,15-diene in vitro, hence realizing the hydroxylation at C2 which can be found in another key intermediate of phytocassane biosynthesis, i.e. 2β,3β-dihydroxy-12,15-cassadiene-11-one [PMID 21985968] but the C2 hydroxylation may also appear at a later step in the biosynthesis [PMID 16956633]. The latter enzyme also has been demonstrated in vitro to catalyze the C2-hydroxylation of 3β-hydroxy-12,15-cassadiene-11-one forming 2β,3β-dihydroxy-12,15-cassadiene-11-one [PMID 21985968] which is considered the intermediate from which the biosynthesis towards phytocassane A, phytocassane B and phytocassane D proceeds.
